Guanine degradation in Mycolicibacterium neoaurum VKM Ac-1815D

Class: Purine metabolism. Proteins placed by automatic annotation (unreviewed entries).

Other members. Genes: D174_24585 (V5XII2)
